Organism: Anthoceros agrestis
Source: MapMan bin assignment (PLAZA 5.0)

Genes assigned to this bin (8):
AagrBONN_evm.TU.Sc2ySwM_117.2608, AagrBONN_evm.TU.Sc2ySwM_344.3686, AagrBONN_evm.TU.Sc2ySwM_117.848, AagrBONN_evm.TU.Sc2ySwM_117.1143, AagrBONN_evm.TU.Sc2ySwM_228.2189, AagrBONN_evm.TU.Sc2ySwM_362.2784, AagrBONN_evm.TU.Sc2ySwM_228.1676, AagrBONN_evm.TU.Sc2ySwM_368.2838

MapMan bin: RNA biosynthesis > transcriptional regulation > MYB  transcription factor superfamily > transcription factor (MYB)
Identifier: 15.5.2.1
Parent bin: RNA biosynthesis > transcriptional regulation > MYB  transcription factor superfamily
